Pyridoxal 5'-phosphate salvage in Digitaria exilis

Class: Cofactor metabolism. Proteins placed by automatic annotation (unreviewed entries).

Sub-pathway: pyridoxal 5'-phosphate from pyridoxamine 5'-phosphate
Step 1 of 1: NAD(P)H-hydrate epimerase (EC 5.1.99.6). Genes: HU200_023626 (A0A835CCL0), HU200_021797 (A0A835EYW7)
  (6R)-NADHX = (6S)-NADHX [RHEA:32215]
  (6R)-NADPHX = (6S)-NADPHX [RHEA:32227]

Not placed at a step:
Other members. Genes: HU200_001495 (A0A835FY64), HU200_001907 (A0A835KVP6)
